Organism: Triticum dicoccoides

Inferred computationally, by protein orthology, from the curated rice pathway; names of forms and residue numbers follow that pathway's proteins.

Steps in order:

(1) Phenylalanine ammonia-lyase
Reaction: L-Phe -> NH3 + trans-cinnamate
Compartment: cytosol
Catalyst: phenylalanine ammonia-lyase, phenylalanine ammonia-lyase activity (EC 4.3.1.24)
Where:
  L-Phe = L-phenylalanine zwitterion
  trans-cinnamate = trans-cinnamic acid
  phenylalanine ammonia-lyase = any of Homologues of phenylalanine ammonia-lyase (LOC_OS04G43800.1), Homologues of phenylalanine ammonia-lyase (LOC_OS02G41630.1), Homologues of phenylalanine ammonia-lyase (LOC_OS02G41650.1)
  Homologues of phenylalanine ammonia-lyase (LOC_OS04G43800.1) = any of TRIDC2BG029780, LOC119360139, TRIDC1AG004380, TRIDC2BG057770, LOC119354057, TRIDC1AG017010, TRIDC2AG028010, LOC119360175, TRIDC2BG057740, LOC119364992, TRIDC2AG055000, LOC119317608, TRIDC2BG057760, TRIDC5BG070680, TRIDC2AG055010, LOC119317577, LOC119287720, TRIDC1BG017890, LOC119312374, TRIDC2AG025300, LOC119355848, LOC119317588, LOC119363245, TRIDC1BG005610
  Homologues of phenylalanine ammonia-lyase (LOC_OS02G41630.1) = any of TRIDC3AG001190, LOC119270978, LOC119280476, LOC119320474, LOC119279096, LOC119317181
  Homologues of phenylalanine ammonia-lyase (LOC_OS02G41650.1) = any of TRIDC6BG042200, TRIDC6AG035450
Follows, from another pathway: aromatic amino acid transferase
Next: step 2

(2) Trans-cinnamate 4-monooxygenase
Reaction: trans-cinnamate + O2 + NADPH + H+ -> H2O + NADP+ + 4-coumarate
Compartment: cytosol
Catalyst: Homologues of cytochrome P450 (LOC_OS05G25640.1), trans-cinnamate 4-monooxygenase activity (EC 1.14.14.91)
Where:
  4-coumarate = trans-4-coumaric acid
  Homologues of cytochrome P450 (LOC_OS05G25640.1) = any of LOC119267500, TRIDC5AG075700, TRIDC3BG021800, LOC119292174

Members (36): LOC119267500, LOC119270978, LOC119279096, LOC119280476, LOC119287720, LOC119292174, LOC119312374, LOC119317181, LOC119317577, LOC119317588, LOC119317608, LOC119320474, LOC119354057, LOC119355848, LOC119360139, LOC119360175, LOC119363245, LOC119364992, TRIDC1AG004380, TRIDC1AG017010, TRIDC1BG005610, TRIDC1BG017890, TRIDC2AG025300, TRIDC2AG028010, TRIDC2AG055000, TRIDC2AG055010, TRIDC2BG029780, TRIDC2BG057740, TRIDC2BG057760, TRIDC2BG057770, TRIDC3AG001190, TRIDC3BG021800, TRIDC5AG075700, TRIDC5BG070680, TRIDC6AG035450, TRIDC6BG042200

Name of the pathway: Phenylpropanoid biosynthesis, initial reactions
Plant Reactome R-TDI-1119582; GO: coumarin biosynthetic process (GO:0009805)

Parent pathway: Secondary metabolism